Organism: Lupinus albus
Source: MapMan bin assignment (PLAZA 5.0)

Genes assigned to this bin (1):
- Lalb_Chr14g0362531

MapMan bin: Protein translocation > peroxisome > importomer translocation system > receptor export system > PEX1-PEX6 membrane anchor component PEX26
Identifier: 23.4.1.5.2
Parent bin: Protein translocation > peroxisome > importomer translocation system > receptor export system
